MapMan bin: Solute transport > primary active transport > ABC superfamily > ABC1 family > subfamily ABCC transporter
Species: Chlamydomonas reinhardtii
Database: MapMan bin assignment (PLAZA 5.0)
Identifier: 24.1.3.1.2
Parent bin: Solute transport > primary active transport > ABC superfamily > ABC1 family

Genes assigned to this bin (6):
- CHLRE_02g103250v5 (uncharacterized protein)
- CHLRE_03g174050v5 (uncharacterized protein)
- CHLRE_04g228650v5 (uncharacterized protein)
- CHLRE_08g369720v5 (uncharacterized protein)
- CHLRE_08g369850v5 (uncharacterized protein)
- CHLRE_13g564900v5 (uncharacterized protein)
